Histidine metabolism - Saccharolobus islandicus REY15A
KEGG pathway sir00340
Organism: Saccharolobus islandicus REY15A (Prokaryotes > Archaea > Thermoproteota > Saccharolobus)
Projected from a reference pathway through KEGG orthologs, so not all of it need apply to this organism.
Class: Metabolism > Amino acid metabolism

## Histidine biosynthesis, PRPP => histidine (module M00026, partly present)
1) 5-Phospho-alpha-D-ribose 1-diphosphate <=> 1-(5-Phospho-D-ribosyl)-ATP. 1-(5-Phospho-D-ribosyl)-ATP + Diphosphate <=> ATP + 5-Phospho-alpha-D-ribose 1-diphosphate (R01071, EC 2.4.2.17). Catalysed by ATP phosphoribosyltransferase: SiRe_1414.
2) 1-(5-Phospho-D-ribosyl)-ATP => Phosphoribosyl-AMP. 1-(5-Phospho-D-ribosyl)-ATP + H2O <=> Phosphoribosyl-AMP + Diphosphate (R04035, EC 3.6.1.31). Catalysed by phosphoribosyl-ATP pyrophosphohydrolase: SiRe_1409.
3) Phosphoribosyl-AMP => 5-(5-Phospho-D-ribosylaminoformimino)-1-(5-phosphoribosyl)-imidazole-4-carboxamide. Phosphoribosyl-AMP + H2O <=> 5-(5-Phospho-D-ribosylaminoformimino)-1-(5-phosphoribosyl)-imidazole-4-carboxamide (R04037, EC 3.5.4.19). Catalysed by phosphoribosyl-AMP cyclohydrolase: SiRe_1407.
4) 5-(5-Phospho-D-ribosylaminoformimino)-1-(5-phosphoribosyl)-imidazole-4-carboxamide <=> N-(5'-Phospho-D-1'-ribulosylformimino)-5-amino-1-(5''-phospho-D-ribosyl)-4-imidazolecarboxamide (R04640, EC 5.3.1.16). Catalysed by phosphoribosylformimino-5-aminoimidazole carboxamide ribotide isomerase: SiRe_1413.
5) N-(5'-Phospho-D-1'-ribulosylformimino)-5-amino-1-(5''-phospho-D-ribosyl)-4-imidazolecarboxamide => D-erythro-1-(Imidazol-4-yl)glycerol 3-phosphate. N-(5'-Phospho-D-1'-ribulosylformimino)-5-amino-1-(5''-phospho-D-ribosyl)-4-imidazolecarboxamide + L-Glutamine <=> D-erythro-1-(Imidazol-4-yl)glycerol 3-phosphate + 1-(5'-Phosphoribosyl)-5-amino-4-imidazolecarboxamide + L-Glutamate (R04558, EC 4.3.2.10). Catalysed by imidazole glycerol-phosphate synthase subunit HisF: SiRe_1411; imidazole glycerol-phosphate synthase subunit HisH: SiRe_1408.
6) D-erythro-1-(Imidazol-4-yl)glycerol 3-phosphate => 3-(Imidazol-4-yl)-2-oxopropyl phosphate. Reaction R03457. No gene is listed for this step.
7) 3-(Imidazol-4-yl)-2-oxopropyl phosphate <=> L-Histidinol phosphate. L-Histidinol phosphate + 2-Oxoglutarate <=> 3-(Imidazol-4-yl)-2-oxopropyl phosphate + L-Glutamate (R03243, EC 2.6.1.9). Catalysed by histidinol-phosphate aminotransferase: SiRe_1415, SiRe_1553.
8) L-Histidinol phosphate => L-Histidinol. Reaction R03013. No gene is listed for this step.
9) L-Histidinol => L-Histidinal. L-Histidinol + NAD+ <=> L-Histidinal + NADH + H+ (R03012, EC 1.1.1.23). Catalysed by histidinol dehydrogenase: SiRe_1410.
10) L-Histidinal => L-Histidine. L-Histidinal + H2O + NAD+ <=> L-Histidine + NADH + H+ (R01163, EC 1.1.1.23). Catalysed by histidinol dehydrogenase: SiRe_1410.

## Compounds on the reference map, across all species
L-Glutamate; 2-Oxoglutarate; L-Aspartate; 5-Phospho-alpha-D-ribose 1-diphosphate; L-Histidine; Carnosine; Histamine; N-Formimino-L-glutamate; Urocanate; L-Histidinol; N-Formyl-L-aspartate; N-Formyl-L-glutamate; L-Histidinol phosphate; N(pi)-Methyl-L-histidine; beta-Alanyl-N(pi)-methyl-L-histidine; 3-(Imidazol-4-yl)-2-oxopropyl phosphate; L-Histidinal; 1-(5-Phospho-D-ribosyl)-ATP; Phosphoribosyl-AMP; Imidazole-4-acetate; Imidazol-5-yl-pyruvate; N-Formimino-L-aspartate; 4-Imidazolone-5-propanoate; 1-(5-Phosphoribosyl)imidazole-4-acetate; D-erythro-1-(Imidazol-4-yl)glycerol 3-phosphate; 1-(5'-Phosphoribosyl)-5-amino-4-imidazolecarboxamide; 5-(5-Phospho-D-ribosylaminoformimino)-1-(5-phosphoribosyl)-imidazole-4-carboxamide; N-(5'-Phospho-D-1'-ribulosylformimino)-5-amino-1-(5''-phospho-D-ribosyl)-4-imidazolecarboxamide; N-Methylhistamine; Imidazole-4-acetaldehyde; (1-Ribosylimidazole)-4-acetate; 4-Imidazolone-5-acetate; 4-(beta-Acetylaminoethyl)imidazole; Hydantoin-5-propionate; Imidazole lactate; Ergothioneine; Thiourocanic acid; 4-Oxoglutaramate; Hercynine; Methylimidazole acetaldehyde; Methylimidazoleacetic acid; N-Carbamyl-L-glutamate; Isoglutamine; Formylisoglutamine; Dihydrourocanate; S-(Hercyn-2-yl)-L-cysteine S-oxide; gamma-L-Glutamyl-S-(hercyn-2-yl)-L-cysteine S-oxide

## Related pathways
* Pentose phosphate pathway; Purine metabolism; Alanine, aspartate and glutamate metabolism
